Tyrosine metabolism in Megasphaera elsdenii DSM 20460
Subsystem of AGORA2 Megasphaera elsdenii DSM 20460, a genome-scale metabolic model of Megasphaera elsdenii DSM 20460, version 2.01. It holds 4 reactions and 7 genes.
Reactions are grouped by the subsystem they have in other AGORA2 strains.

1. Arogenate dehydrogenase (NAD+), EC 1.3.1.43
   L-Arogenate + NAD+ <-> CO2 + NADH + L-tyrosine  (cytoplasm)
   Genes: 907.4.641_24.peg

2. 2-iminoacetate synthase
   S-Adenosyl-L-methionine + NADPH + L-tyrosine <-> 5-Deoxyadenosine + H+ + Iminoglycine + L-methionine + NADP+ + p-Cresol  (cytoplasm)
   Genes: 907.4.687.peg

3. Tyrosine Transaminase, EC 2.6.1.1, 2.6.1.5, 2.6.1.57, 2.6.1.9
   2-Oxoglutarate + L-tyrosine <-> 3-(4-hydroxyphenyl)pyruvate + L-glutamate  (cytoplasm)
   Genes: 907.4.1389_21_16.peg or 907.4.1389_21_16.peg or 907.4.463_21_16.peg or 907.4.463_21_16.peg or 907.4.589_20.peg or 907.4.657_21_16.peg or 907.4.657_21_16.peg or 907.4.797_21.peg

4. prephenate dehydrogenase, EC 1.3.1.12
   NAD+ + Prephenate -> 3-(4-hydroxyphenyl)pyruvate + CO2 + NADH  (cytoplasm)
   Genes: 907.4.641_24.peg

Genes: 907.4.687.peg, 907.4.641_24.peg, 907.4.1389_21_16.peg, 907.4.463_21_16.peg, 907.4.589_20.peg, 907.4.657_21_16.peg, 907.4.797_21.peg